Pathway: Nitrotoluene degradation - Shewanella sp. FDAARGOS_354
KEGG pathway shf00633
Organism: Shewanella sp. FDAARGOS_354 (Prokaryotes > Bacteria > other Gammaproteobacteria > Shewanella)
The steps and any description are KEGG's general ones. This genome's genes are matched to them by orthology.
Class: Metabolism > Xenobiotics biodegradation and metabolism

Reactions
- Trinitrotoluene => 4-Hydroxylamino-2,6-dinitrotoluene. Trinitrotoluene + 2 NADPH + 2 H+ <=> 4-Hydroxylamino-2,6-dinitrotoluene + 2 NADP+ + H2O (R08014, EC 1.-.-.-). Catalysed by nitroreductase / dihydropteridine reductase: CEQ32_20840; N-ethylmaleimide reductase: CEQ32_05110, CEQ32_05115, CEQ32_19015, CEQ32_22135.
- Trinitrotoluene => 4-Hydroxylamino-2,6-dinitrotoluene. Trinitrotoluene + 2 NADH + 2 H+ <=> 4-Hydroxylamino-2,6-dinitrotoluene + 2 NAD+ + H2O (R08017, EC 1.-.-.-). Catalysed by nitroreductase / dihydropteridine reductase: CEQ32_20840; N-ethylmaleimide reductase: CEQ32_05110, CEQ32_05115, CEQ32_19015, CEQ32_22135.
- Trinitrotoluene => 2-Hydroxylamino-4,6-dinitrotoluene. Trinitrotoluene + 2 NADH + 2 H+ <=> 2-Hydroxylamino-4,6-dinitrotoluene + 2 NAD+ + H2O (R08042, EC 1.-.-.-). Catalysed by nitroreductase / dihydropteridine reductase: CEQ32_20840; N-ethylmaleimide reductase: CEQ32_05110, CEQ32_05115, CEQ32_19015, CEQ32_22135.
